Prephenate biosynthesis in Psychrobacter arcticus 273-4

Class: Metabolic intermediate biosynthesis. Proteins placed by automatic annotation (unreviewed entries).

Sub-pathway: prephenate from chorismate
Step 1 of 1: chorismate mutase (EC 5.4.99.5); prephenate dehydratase (EC 4.2.1.51). Genes: pheA (Psyc_1186, Q4FSH1)
  chorismate = prephenate [RHEA:13897]
  prephenate + H(+) = 3-phenylpyruvate + CO2 + H2O [RHEA:21648]
